One subsystem of KBase model GCF_001022135.1, a genome-scale metabolic model of Phytobacter ursingii: 16 reactions and 18 genes.
The model file names no subsystems; reactions are grouped by the subsystem or pathway that their identifiers have in BiGG, VMH, KEGG or MetaCyc, so a group may be only a fragment of its pathway.

reaction | equation | compartment | EC | gene rule | PMID
5-Amino-2-oxopentanoate:2-oxoglutarate aminotransferase | 2-Oxoglutarate + L-histidinol-phosphate <-> L-Glutamate + imidazole acetol-phosphate | cytosol | 2.6.1.9 | AB182_RS07990 | -
N-Formyl-L-glutamate amidohydrolase | H2O + N-Formyl-L-glutamate <-> L-Glutamate + Formate | cytosol | 3.5.1.68 | AB182_RS10025 | -
1-(5-phospho-D-ribosyl)-ATP:diphosphate phospho-alpha-D-ribosyl-transferase | ATP + PRPP -> PPi + H+ + Phosphoribosyl-ATP | cytosol | 2.4.2.17 | AB182_RS08000 | -
Phosphoribosyl-ATP pyrophosphohydrolase | H2O + Phosphoribosyl-ATP -> PPi + 2 H+ + Phosphoribosyl-AMP | cytosol | 3.6.1.31 | AB182_RS07965 | -
1-(5-phospho-D-ribosyl)-AMP 1,6-hydrolase | H2O + Phosphoribosyl-AMP <-> phosphoribosylformiminoaicar-phosphate | cytosol | 3.5.4.19 | AB182_RS07965 | -
N-(5'-Phospho-D-ribosylformimino)-5-amino-1- (5''-phospho-D-ribosyl)-4-imidazolecarboxamide ketol-isomerase | H+ + phosphoribosylformiminoaicar-phosphate <-> phosphoribulosylformimino-AICAR-phosphate | cytosol | 5.3.1.16 | AB182_RS07975 | -
Imidazole-glycerol-3-phosphate synthase | L-Glutamine + phosphoribulosylformimino-AICAR-phosphate -> L-Glutamate + 2 H+ + D-erythro-imidazol-glycerol-phosphate + AICAR | cytosol | 2.4.2.-, 4.1.3.-, 4.3.2.10 | AB182_RS07980 and AB182_RS07970 | -
D-erythro-1-(Imidazol-4-yl)glycerol 3-phosphate hydro-lyase | D-erythro-imidazol-glycerol-phosphate -> H2O + imidazole acetol-phosphate | cytosol | 4.2.1.19 | AB182_RS07985 | -
L-Histidinol-phosphate phosphohydrolase | H2O + L-histidinol-phosphate -> Phosphate + L-Histidinol | cytosol | 3.1.3.15 | AB182_RS10425 or (AB182_RS07985 and AB182_RS13810) | -
L-Histidinol:NAD+ oxidoreductase | NAD + L-Histidinol <-> NADH + H+ + L-Histidinal | cytosol | 1.1.1.23 | AB182_RS07995 | -
L-Histidinal:NAD+ oxidoreductase | H2O + NAD + L-Histidinal -> NADH + 2 H+ + L-Histidine | cytosol | 1.1.1.23 | AB182_RS07995 | -
L-histidine ammonia-lyase (urocanate-forming) | L-Histidine -> NH3 + Urocanate | cytosol | 4.3.1.3 | AB182_RS10065 | -
4,5-Dihydro-4-oxo-5-imidazolepropanoate hydro-lyase | H+ + 4-Imidazolone-5-propanoate <-> H2O + Urocanate | cytosol | 4.2.1.49 | AB182_RS10070 | -
4-imidazolone-5-propanoate amidohydrolase | H2O + H+ + 4-Imidazolone-5-propanoate -> N-Formimino-L-glutamate | cytosol | 3.5.2.7 | AB182_RS10030 | -
N-Formimino-L-glutamate iminohydrolase | H2O + N-Formimino-L-glutamate <-> NH3 + N-Formyl-L-glutamate | cytosol | 3.5.3.13 | AB182_RS10040 | -
Imidazole acetaldehyde:NAD+ oxidoreductase | H2O + NAD + Imidazole acetaldehyde -> NADH + 2 H+ + 4-Imidazoleacetate | cytosol | 1.2.1.3 | AB182_RS00860 and AB182_RS14880 and AB182_RS11760 | -

Genes: AB182_RS07990, AB182_RS10065, AB182_RS10040, AB182_RS08000, AB182_RS10425, AB182_RS07985, AB182_RS13810, AB182_RS07995, AB182_RS10025, AB182_RS07965, AB182_RS07975, AB182_RS10030, AB182_RS07980, AB182_RS07970, AB182_RS00860, AB182_RS14880, AB182_RS11760, AB182_RS10070

Subsystem: Histidine metabolism